A KEGG organism pathway
Organism: Prevotella veroralis (Prokaryotes > Bacteria > Bacteroidota > Prevotella)
The steps and any description are KEGG's general ones. This genome's genes are matched to them by orthology.

[Reaction sequence 1]
1. D-Glucose 1-phosphate => dTDP-glucose. dTTP + D-Glucose 1-phosphate <=> Diphosphate + dTDP-glucose (R02328, EC 2.7.7.24). Catalysed by glucose-1-phosphate thymidylyltransferase: rfbA (J5A55_02960).
2. dTDP-glucose => dTDP-4-oxo-6-deoxy-D-glucose. dTDP-glucose <=> dTDP-4-oxo-6-deoxy-D-glucose + H2O (R06513, EC 4.2.1.46). Catalysed by dTDP-glucose 4,6-dehydratase: rfbB (J5A55_11935).
3. dTDP-4-oxo-6-deoxy-D-glucose <=> dTDP-4-dehydro-beta-L-rhamnose (R06514, EC 5.1.3.13). Catalysed by dTDP-4-dehydrorhamnose 3,5-epimerase: rfbC (J5A55_11045).
4. dTDP-4-dehydro-beta-L-rhamnose => dTDP-L-rhamnose. dTDP-L-rhamnose + NADP+ <=> dTDP-4-dehydro-beta-L-rhamnose + NADPH + H+ (R02777, EC 1.1.1.133). Catalysed by dTDP-4-dehydrorhamnose reductase: rfbD (J5A55_04365).

[Further reactions]
  D-Glucose 1-phosphate <=> D-Glucose 6-phosphate (R08639, EC 5.4.2.2). Catalysed by phosphoglucomutase: J5A55_03750.
  D-Glucose 6-phosphate <=> 1D-myo-Inositol 3-phosphate (R07324, EC 5.5.1.4). Catalysed by myo-inositol-1-phosphate synthase: J5A55_11840.
  D-Glucose => D-Glucose 6-phosphate. ATP + D-Glucose <=> ADP + D-Glucose 6-phosphate (R00299, EC 2.7.1.2). Catalysed by glucokinase: J5A55_04350.

Name of this pathway: Streptomycin biosynthesis - Prevotella veroralis
KEGG pathway pvf00521
Class: Metabolism > Biosynthesis of other secondary metabolites

[Modules complete in this genome]
  dTDP-L-Rha biosynthesis, Glc-1P => dTDP-L-Rha (M00793)
